TCA cycle in Renibacterium salmoninarum ATCC 33209

Genome GCF_000018885.1 (Actinomycetota); 10 of 16 orthologous groups present.

- GltA, Citrate synthase (COG0372; EC 2.3.3.16): RSAL33209_RS03530 (WP_012244265.1, 372 aa), RSAL33209_RS05075 (WP_012244600.1, 427 aa), RSAL33209_RS12765 (WP_145962167.1, 364 aa)
  oxaloacetate + acetyl-CoA + H2O = citrate + CoA + H(+)
- AcnA, Aconitase A (COG1048; EC 4.2.1.3): RSAL33209_RS10580 (WP_012245782.1, 949 aa)
  citrate = D-threo-isocitrate
- Icd, Isocitrate dehydrogenase (COG0538; EC 1.1.1.42): RSAL33209_RS01020 (WP_041684268.1, 412 aa)
  D-threo-isocitrate + NADP(+) = 2-oxoglutarate + CO2 + NADPH
- LeuB, Isocitrate dehydrogenase (COG0473; EC 1.1.1.42): RSAL33209_RS04550 (WP_012244489.1, 349 aa)
  D-threo-isocitrate + NADP(+) = 2-oxoglutarate + CO2 + NADPH
- SucA, 2-oxoglutarate dehydrogenase complex, dehydrogenase (E1) component (COG0567; EC 1.2.4.2): RSAL33209_RS06015 (WP_041684533.1, 1265 aa)
  N(6)-[(R)-lipoyl]-L-lysyl-[protein] + 2-oxoglutarate + H(+) = N(6)-[(R)-S(8)-succinyldihydrolipoyl]-L-lysyl-[protein] + CO2
- SucD, Succinyl-CoA synthetase, alpha subunit (COG0074; EC 6.2.1.5): RSAL33209_RS01480 (WP_012243816.1, 305 aa)
  succinate + ATP + CoA = succinyl-CoA + ADP + phosphate
- SucC, Succinyl-CoA synthetase, beta subunit (COG0045; EC 6.2.1.5): RSAL33209_RS01475 (WP_012243815.1, 389 aa)
  succinate + ATP + CoA = succinyl-CoA + ADP + phosphate
- SdhA, Succinate dehydrogenase, flavoprotein subunit (COG1053; EC 1.3.5.1): RSAL33209_RS01265 (WP_012243765.1, 588 aa)
  a quinone + succinate = fumarate + a quinol
- SdhB/FrdB, Succinate dehydrogenase, Fe-S protein subunit (COG0479; EC 1.3.5.1): RSAL33209_RS01260 (WP_012243764.1, 270 aa)
  a quinone + succinate = fumarate + a quinol
- FumC, Fumarase hydratase, class II (COG0114; EC 4.2.1.2): RSAL33209_RS13340 (WP_012246398.1, 482 aa)
  (S)-malate = fumarate + H2O
Not found in this genome: AcnB (COG1049), IcdM (COG2838), TtdA (COG1951), FumA (COG1838), Mdh (COG0039), AllD (COG2055)
